Organism: Oryza punctata

Inferred computationally, by protein orthology, from the curated rice pathway; names of forms and residue numbers follow that pathway's proteins.

Steps (the source gives no order; links and order are inferred where one step's product is used by another), forming a cycle whose starting point here is arbitrary:

Step 1: Fe(III)-DMA influx through YSL15 membrane transporter
Reaction: Fe(III)-DMA [extracellular region] → Fe(III)-DMA [cytosol]
Where:
  Fe(III)-DMA = complex of 2'-deoxymugineic acid, Fe3+
Leads to: step 2

Step 2: Export of Fe(III)-DMA from xylem cell to extracellular space
Reaction: Fe(III)-DMA [cytosol] → Fe(III)-DMA [extracellular region]
Leads to: step 1, step 3, step 4

Step 3: Fe(III)-DMA influx through YSL16 membrane transporter
Reaction: Fe(III)-DMA [extracellular region] → Fe(III)-DMA [cytosol]
Catalysed by: OPUNC04G18000 [plasma membrane], iron chelate transmembrane transporter activity
Leads to: step 2

Step 4: Import of Fe(III)-DMA from extracellular space to phloem cell
Reaction: Fe(III)-DMA [extracellular region] → Fe(III)-DMA [cytosol]
Leads to: step 2

Step 5: Export of Fe(II)-NA from xylem cell to extracellular space
Reaction: Fe(II)-NA [cytosol] → Fe(II)-NA [extracellular region]
Where:
  Fe(II)-NA = complex of nicotianamine, Fe2+
  nicotianamine = (S,S,S)-nicotianamine
Leads to: step 6

Step 6: Import of Fe(II)-NA from extracelluar space to phloem cell
Reaction: Fe(II)-NA [extracellular region] → Fe(II)-NA [cytosol]
Catalysed by: OPUNC02G23780 [plasma membrane], iron-nicotianamine transmembrane transporter activity
Leads to: step 5

Step 7: DMA efflux mediated by TOM1
Reaction: 2'-deoxymugineic acid [cytosol] → 2'-deoxymugineic acid [extracellular region]
Catalysed by: OPUNC11G02020 [plasma membrane], transmembrane transporter activity
Follows, from another pathway: Synthesis of DMA

Step 8: Fe(II) influx through IRT1 membrane transporter
Reaction: Fe2+ [extracellular region] → Fe2+ [cytosol]

Step 9: Fe(II) influx through NRAMP1 membrane transporter
Reaction: Fe2+ [extracellular region] → Fe2+ [cytosol]
Catalysed by: OPUNC07G08660 [plasma membrane], iron ion transmembrane transporter activity

Step 10: Export of Fe(II) from xylem cell to extracellular space
Reaction: Fe2+ [cytosol] → Fe2+ [extracellular region]

Step 11: Import of Fe(II) from extracellular space to phloem cell
Reaction: Fe2+ [extracellular region] → Fe2+ [cytosol]
Catalysed by: Homologues of IRT1 [plasma membrane], zinc ion transmembrane transporter activity
Where:
  Homologues of IRT1 = any of OPUNC03G26270, OPUNC03G26250

Step 12: DMA efflux mediated by TOM2
Reaction: 2'-deoxymugineic acid [cytosol] → 2'-deoxymugineic acid [extracellular region]
Catalysed by: OPUNC11G02030 [plasma membrane], transmembrane transporter activity
Follows, from another pathway: Synthesis of DMA

Participating genes (7): OPUNC02G23780, OPUNC03G26250, OPUNC03G26270, OPUNC04G18000, OPUNC07G08660, OPUNC11G02020, OPUNC11G02030

Pathway: Iron uptake and transport in root vascular system
Plant Reactome R-OPU-9025727; GO: iron ion transport (GO:0006826)

Parent pathway: Response to iron deficiency